EMBL GEMs Sinomonas mesophila MPKL 26: Purine and Pyrimidine Biosynthesis
Organism: Sinomonas mesophila MPKL 26
21 reactions and 21 genes.
The model file names no subsystems; reactions are grouped by the subsystem or pathway that their identifiers have in BiGG, VMH, KEGG or MetaCyc, so a group may be only a fragment of its pathway.

1. Adenylosuccinate synthase (ADSS), EC 6.3.4.4
   L-Aspartate + GTP + IMP => N6-(1,2-Dicarboxyethyl)-AMP + GDP + 2 H+ + Phosphate  (cytosol)
   Genes: WP_077490999.1

2. Adenylsuccinate lyase (ADSL1r), EC 4.3.2.2
   N6-(1,2-Dicarboxyethyl)-AMP <=> AMP + Fumarate  (cytosol)
   Genes: WP_077488898.1

3. Adenylosuccinate lyase (ADSL2r), EC 4.3.2.2
   (S)-2-[5-Amino-1-(5-phospho-D-ribosyl)imidazole-4-carboxamido]succinate <=> 5-Amino-1-(5-Phospho-D-ribosyl)imidazole-4-carboxamide + Fumarate  (cytosol)
   Genes: WP_077488898.1

4. Phosphoribosylaminoimidazolecarboxamide formyltransferase (AICART), EC 2.1.2.3
   10-Formyltetrahydrofolate + 5-Amino-1-(5-Phospho-D-ribosyl)imidazole-4-carboxamide <=> 5-Formamido-1-(5-phospho-D-ribosyl)imidazole-4-carboxamide + 5,6,7,8-Tetrahydrofolate  (cytosol)
   Genes: WP_077490371.1

5. IMP cyclohydrolase (IMPC), EC 3.5.4.10
   H2O + IMP <=> 5-Formamido-1-(5-phospho-D-ribosyl)imidazole-4-carboxamide  (cytosol)
   Genes: WP_077490371.1

6. Phosphoribosylglycinamide formyltransferase (GARFT), EC 2.1.2.2
   10-Formyltetrahydrofolate + N1-(5-Phospho-D-ribosyl)glycinamide <=> N2-Formyl-N1-(5-phospho-D-ribosyl)glycinamide + H+ + 5,6,7,8-Tetrahydrofolate  (cytosol)
   Genes: WP_077490375.1

7. Phosphoribosylformylglycinamidine synthase (PRFGS), EC 6.3.5.3
   ATP + N2-Formyl-N1-(5-phospho-D-ribosyl)glycinamide + L-Glutamine + H2O => ADP + 2-(Formamido)-N1-(5-phospho-D-ribosyl)acetamidine + L-Glutamate + H+ + Phosphate  (cytosol)
   Genes: WP_077491038.1 and WP_077491039.1

8. Phosphoribosylaminoimidazole synthase (PRAIS), EC 6.3.3.1
   ATP + 2-(Formamido)-N1-(5-phospho-D-ribosyl)acetamidine => ADP + 5-amino-1-(5-phospho-D-ribosyl)imidazole + 2 H+ + Phosphate  (cytosol)
   Genes: WP_077488955.1

9. Aspartate carbamoyltransferase (ASPCT), EC 2.1.3.2
   L-Aspartate + Carbamoyl phosphate => N-Carbamoyl-L-aspartate + H+ + Phosphate  (cytosol)
   Genes: WP_077487869.1

10. Dihydroorotase (DHORTS), EC 3.5.2.3
   (S)-Dihydroorotate + H2O <=> N-Carbamoyl-L-aspartate + H+  (cytosol)
   Genes: WP_077487870.1

11. CTP synthase (glutamine) (CTPS2), EC 6.3.4.2
   ATP + L-Glutamine + H2O + UTP => ADP + CTP + L-Glutamate + 2 H+ + Phosphate  (cytosol)
   Genes: WP_077489614.1

12. Dihydoorotic acid dehydrogenase (quinone8) (DHORD2)
   (S)-Dihydroorotate + Ubiquinone-8 => Orotate + Ubiquinol-8  (cytosol)
   Genes: WP_077487918.1

13. Orotate phosphoribosyltransferase (ORPT), EC 2.4.2.10
   Orotidine 5'-phosphate + Diphosphate <=> Orotate + 5-Phospho-alpha-D-ribose 1-diphosphate  (cytosol)
   Genes: WP_077489675.1

14. Glutamine phosphoribosyldiphosphate amidotransferase (GLUPRT), EC 2.4.2.14
   L-Glutamine + H2O + 5-Phospho-alpha-D-ribose 1-diphosphate => L-Glutamate + Diphosphate + 5-Phospho-beta-D-ribosylamine  (cytosol)
   Genes: WP_077488956.1 or WP_077489272.1

15. Phosphoribosylglycinamide synthase (PRAGSr), EC 6.3.4.13
   ATP + Glycine + 5-Phospho-beta-D-ribosylamine <=> ADP + N1-(5-Phospho-D-ribosyl)glycinamide + H+ + Phosphate  (cytosol)
   Genes: WP_077489099.1

16. Dihydroorotic acid (menaquinone-8) (DHORD5)
   (S)-Dihydroorotate + Menaquinone 8 => Menaquinol 8 + Orotate  (cytosol)
   Genes: WP_077487918.1

17. IMP dehydrogenase (IMPD), EC 1.1.1.205
   H2O + IMP + NAD+ => H+ + NADH + Xanthosine 5'-phosphate  (cytosol)
   Genes: WP_077488863.1 or WP_077489940.1

18. GMP synthase (GMPS), EC 6.3.5.2
   ATP + Ammonium + Xanthosine 5'-phosphate => AMP + GMP + 2 H+ + Diphosphate  (cytosol)
   Genes: WP_077488001.1

19. GMP synthase (GMPS2), EC 6.3.5.2
   ATP + L-Glutamine + H2O + Xanthosine 5'-phosphate => AMP + L-Glutamate + GMP + 2 H+ + Diphosphate  (cytosol)
   Genes: WP_077488001.1 or WP_077489945.1

20. Orotidine-5'-phosphate decarboxylase (OMPDC), EC 4.1.1.23
   H+ + Orotidine 5'-phosphate => CO2 + UMP  (cytosol)
   Genes: WP_077487874.1

21. Phosphoribosylaminoimidazolesuccinocarboxamide synthase (PRASCSi), EC 6.3.2.6
   5-amino-1-(5-phospho-D-ribosyl)imidazole-4-carboxylate + L-Aspartate + ATP => (S)-2-[5-Amino-1-(5-phospho-D-ribosyl)imidazole-4-carboxamido]succinate + ADP + H+ + Phosphate  (cytosol)
   Genes: WP_077488993.1